A KEGG organism pathway
Organism: Mycolicibacterium pallens (Prokaryotes > Bacteria > Actinomycetota > Mycolicibacterium)
Derived from the reference map by orthology, which does not show that the pathway is active here.

Reaction sequence 1
Step 1: Acetyl-CoA <=> Acetyl phosphate. Acetyl-CoA + Orthophosphate <=> CoA + Acetyl phosphate (R00230, EC 2.3.1.8). Catalysed by phosphate acetyltransferase: pta (K0O64_02950).
Step 2: Acetyl phosphate <=> Acetate. ATP + Acetate <=> ADP + Acetyl phosphate (R00315, EC 2.7.2.1). Catalysed by acetate kinase: K0O64_02955.

Reaction sequence 2 (genes listed for only part of it)
Step 1: Acetyl-CoA => Pyruvate. 2 Reduced ferredoxin + Acetyl-CoA + CO2 + 2 H+ <=> 2 Oxidized ferredoxin + Pyruvate + CoA (R01196, EC 1.2.7.1, 1.2.7.11). Catalysed by pyruvate ferredoxin oxidoreductase alpha subunit: K0O64_20135; pyruvate ferredoxin oxidoreductase beta subunit: K0O64_20140; pyruvate ferredoxin oxidoreductase gamma subunit: K0O64_20130; 2-oxoglutarate/2-oxoacid ferredoxin oxidoreductase subunit alpha: K0O64_19630; 2-oxoglutarate/2-oxoacid ferredoxin oxidoreductase subunit beta: K0O64_19625.
Step 2: Pyruvate => Phosphoenolpyruvate. ATP + Pyruvate + H2O <=> AMP + Phosphoenolpyruvate + Orthophosphate (R00199, EC 2.7.9.2). Catalysed by pyruvate, water dikinase: ppsA (K0O64_11830).
Step 3: Phosphoenolpyruvate => Oxaloacetate. Orthophosphate + Oxaloacetate <=> H2O + Phosphoenolpyruvate + CO2 (R00345, EC 4.1.1.31). Catalysed by phosphoenolpyruvate carboxylase: ppc (K0O64_13225).
  Alternative to steps 2-3: Pyruvate => Oxaloacetate. ATP + Pyruvate + HCO3- <=> ADP + Orthophosphate + Oxaloacetate (R00344, EC 6.4.1.1). Catalysed by pyruvate carboxylase: K0O64_10245.
Step 4: Oxaloacetate => (S)-Malate. Reaction R00342. No gene is listed for this step.
Step 5: (S)-Malate <=> Fumarate. (S)-Malate <=> Fumarate + H2O (R01082, EC 4.2.1.2). Catalysed by fumarate hydratase, class II: K0O64_05955.
Step 6: Fumarate <=> Succinate. Quinone + Succinate <=> Hydroquinone + Fumarate (R02164, EC 1.3.5.1). Catalysed by succinate dehydrogenase flavoprotein subunit: K0O64_01685, sdhA (K0O64_07040), K0O64_27565; succinate dehydrogenase iron-sulfur subunit: K0O64_01680, K0O64_07035; succinate dehydrogenase cytochrome b subunit: sdhC (K0O64_07050); succinate dehydrogenase membrane anchor subunit: K0O64_07045.
Step 7: Succinate => Succinyl-CoA. ATP + Succinate + CoA <=> ADP + Orthophosphate + Succinyl-CoA (R00405, EC 6.2.1.5). Catalysed by succinyl-CoA synthetase alpha subunit: sucD (K0O64_23715); succinyl-CoA synthetase beta subunit: sucC (K0O64_23720).
Step 8: Succinyl-CoA => 2-Oxoglutarate. 2 Reduced ferredoxin + Succinyl-CoA + CO2 + 2 H+ <=> 2 Oxidized ferredoxin + 2-Oxoglutarate + CoA (R01197, EC 1.2.7.11, 1.2.7.3). Catalysed by 2-oxoglutarate/2-oxoacid ferredoxin oxidoreductase subunit alpha: K0O64_19630; 2-oxoglutarate/2-oxoacid ferredoxin oxidoreductase subunit beta: K0O64_19625.
Step 9: 2-Oxoglutarate => Isocitrate. Isocitrate + NADP+ <=> 2-Oxoglutarate + CO2 + NADPH + H+ (R00267, EC 1.1.1.42). Catalysed by isocitrate dehydrogenase: K0O64_06900.
Step 10: Isocitrate => cis-Aconitate. Isocitrate <=> cis-Aconitate + H2O (R01900, EC 4.2.1.3). Catalysed by aconitate hydratase: acnA (K0O64_13380).
Step 11: cis-Aconitate => Citrate. Citrate <=> cis-Aconitate + H2O (R01325, EC 4.2.1.3). Catalysed by aconitate hydratase: acnA.
Step 12: Citrate => (3S)-Citryl-CoA. Reaction R01322. No gene is listed for this step.
Step 13: (3S)-Citryl-CoA => Oxaloacetate + Acetyl-CoA. Reaction R00354. No gene is listed for this step.

Further reactions
  Acetyl-CoA => Malonyl-CoA. ATP + Acetyl-CoA + HCO3- <=> ADP + Orthophosphate + Malonyl-CoA (R00742, EC 6.4.1.2). Catalysed by acetyl-CoA carboxylase biotin carboxyl carrier protein: K0O64_07675.
  (S)-Methylmalonyl-CoA => (R)-Methylmalonyl-CoA. (R)-Methylmalonyl-CoA <=> (S)-Methylmalonyl-CoA (R02765, EC 5.1.99.1). Catalysed by methylmalonyl-CoA/ethylmalonyl-CoA epimerase: mce (K0O64_21885).
  (R)-Methylmalonyl-CoA <=> Succinyl-CoA (R00833, EC 5.4.99.2). Catalysed by methylmalonyl-CoA mutase: mutA (K0O64_13455), scpA (K0O64_13460); methylmalonyl-CoA mutase, N-terminal domain: K0O64_21655; methylmalonyl-CoA mutase, C-terminal domain: K0O64_21650.
  2-Methylfumaryl-CoA <=> 3-Methylfumaryl-CoA (R09283, EC 5.4.1.3). Catalysed by 2-methylfumaryl-CoA isomerase: K0O64_00650.
  Acetoacetyl-CoA => Acetyl-CoA. 2 Acetyl-CoA <=> CoA + Acetoacetyl-CoA (R00238, EC 2.3.1.16, 2.3.1.9). Catalysed by acetyl-CoA C-acetyltransferase: K0O64_01620, K0O64_05815, K0O64_07020, K0O64_15930, K0O64_21315, K0O64_21400, K0O64_21600, K0O64_21880, K0O64_23710, K0O64_24010, K0O64_24475, K0O64_24750, K0O64_24810, K0O64_25780.
  10-Formyltetrahydrofolate => 5,10-Methenyltetrahydrofolate. 5,10-Methenyltetrahydrofolate + H2O <=> 10-Formyltetrahydrofolate + H+ (R01655, EC 3.5.4.9). Catalysed by methylenetetrahydrofolate dehydrogenase (NADP+) / methenyltetrahydrofolate cyclohydrolase: K0O64_06865.
  5,10-Methenyltetrahydrofolate => 5,10-Methylenetetrahydrofolate. 5,10-Methylenetetrahydrofolate + NADP+ <=> 5,10-Methenyltetrahydrofolate + NADPH (R01220, EC 1.5.1.5). Catalysed by methylenetetrahydrofolate dehydrogenase (NADP+) / methenyltetrahydrofolate cyclohydrolase: K0O64_06865.
  Acetate => Acetyl-CoA. ATP + Acetate + CoA <=> AMP + Diphosphate + Acetyl-CoA (R00235, EC 6.2.1.1). Catalysed by acetyl-CoA synthetase: acsA (K0O64_11950), acs (K0O64_26525).

This pathway is Carbon fixation pathways in prokaryotes - Mycolicibacterium pallens.
KEGG pathway mpae00720
Class: Metabolism > Energy metabolism

Modules complete in this genome
  Phosphate acetyltransferase-acetate kinase pathway, acetyl-CoA => acetate (M00579)
